MapMan bin: Cell cycle organisation > DNA replication > initiation > GINS DNA replication fork maintenance complex
Species: Oryza sativa Kitaake
Database: MapMan bin assignment (PLAZA 5.0)
Identifier: 13.2.2.5
Parent bin: Cell cycle organisation > DNA replication > initiation
Child terms with annotated genes: Cell cycle organisation > DNA replication > initiation > GINS DNA replication fork maintenance complex > component PSF1 (1); Cell cycle organisation > DNA replication > initiation > GINS DNA replication fork maintenance complex > component PSF2 (1); Cell cycle organisation > DNA replication > initiation > GINS DNA replication fork maintenance complex > component PSF3 (1); Cell cycle organisation > DNA replication > initiation > GINS DNA replication fork maintenance complex > component SLD5 (1)

Cell cycle organisation > DNA replication > initiation > GINS DNA replication fork maintenance complex > component PSF1 (1):
OsKitaake05g183400

Cell cycle organisation > DNA replication > initiation > GINS DNA replication fork maintenance complex > component PSF2 (1):
OsKitaake01g103300

Cell cycle organisation > DNA replication > initiation > GINS DNA replication fork maintenance complex > component PSF3 (1):
OsKitaake08g097600

Cell cycle organisation > DNA replication > initiation > GINS DNA replication fork maintenance complex > component SLD5 (1):
- OsKitaake05g031700
